Organism: Streptococcus viridans. Proteins placed by automatic annotation (unreviewed entries).

Sub-pathway: CO(2) and NH(3) from carbamoyl phosphate
Step 1 of 1: carbamate kinase (EC 2.7.2.2). Genes: arcC (NCTC3166_00711, A0A3S4LR66)
  hydrogencarbonate + NH4(+) + ATP = carbamoyl phosphate + ADP + H2O + H(+) [RHEA:10152]

Pathway: carbamoyl phosphate degradation (metabolic intermediate metabolism) in Streptococcus viridans.
